L-homocysteine biosynthesis in Symmachiella dynata

Class: Amino-acid biosynthesis. Proteins placed by automatic annotation (unreviewed entries).

Sub-pathway: L-homocysteine from S-adenosyl-L-homocysteine
Step 1 of 1: adenosylhomocysteinase (EC 3.13.2.1). Genes: ahcY (Mal52_21510, A0A517ZMM5)
  S-adenosyl-L-homocysteine + H2O = L-homocysteine + adenosine [RHEA:21708]
